# Galactose metabolism - Blastochloris viridis
KEGG pathway bvr00052
Organism: Blastochloris viridis (Prokaryotes > Bacteria > Alphaproteobacteria > Blastochloris)
Derived from the reference map by orthology, which does not show that the pathway is active here.
Class: Metabolism > Carbohydrate metabolism

## Reactions
* UDP-alpha-D-galactose <=> UDP-glucose. UDP-glucose <=> UDP-alpha-D-galactose (R00291, EC 5.1.3.2). Catalysed by UDP-glucose 4-epimerase: BVIR_2575.
* 2-Dehydro-3-deoxy-6-phospho-D-galactonate => D-Glyceraldehyde 3-phosphate. 2-Dehydro-3-deoxy-6-phospho-D-galactonate <=> Pyruvate + D-Glyceraldehyde 3-phosphate (R01064, EC 4.1.2.21). Catalysed by 2-dehydro-3-deoxyphosphogalactonate aldolase: BVIR_356.
* D-Tagatose 6-phosphate <=> D-Tagatose 1,6-bisphosphate. D-Tagatose 6-phosphate + ATP <=> D-Tagatose 1,6-bisphosphate + ADP (R03236, EC 2.7.1.11). Catalysed by 6-phosphofructokinase 2: BVIR_3069.
* D-Tagatose 6-phosphate <=> D-Tagatose 1,6-bisphosphate. CTP + D-Tagatose 6-phosphate <=> CDP + D-Tagatose 1,6-bisphosphate (R03237, EC 2.7.1.11). Catalysed by 6-phosphofructokinase 2: BVIR_3069.
* D-Tagatose 6-phosphate <=> D-Tagatose 1,6-bisphosphate. UTP + D-Tagatose 6-phosphate <=> UDP + D-Tagatose 1,6-bisphosphate (R03238, EC 2.7.1.11). Catalysed by 6-phosphofructokinase 2: BVIR_3069.
* D-Tagatose 6-phosphate <=> D-Tagatose 1,6-bisphosphate. ITP + D-Tagatose 6-phosphate <=> IDP + D-Tagatose 1,6-bisphosphate (R03239, EC 2.7.1.11). Catalysed by 6-phosphofructokinase 2: BVIR_3069.
* alpha-D-Glucose <=> alpha-D-Glucose 6-phosphate. ATP + alpha-D-Glucose <=> ADP + alpha-D-Glucose 6-phosphate (R01786, EC 2.7.1.2). Catalysed by glucokinase: BVIR_2868.
* Sucrose => D-Glucose + D-Fructose. Sucrose + H2O <=> D-Fructose + D-Glucose (R00801, EC 3.2.1.20). Catalysed by alpha-glucosidase: BVIR_2509.
* D-Glucose 1-phosphate <=> UDP-glucose. UTP + D-Glucose 1-phosphate <=> Diphosphate + UDP-glucose (R00289, EC 2.7.7.9). Catalysed by UTP--glucose-1-phosphate uridylyltransferase: BVIR_2576.
* D-Glucose 1-phosphate <=> alpha-D-Glucose 6-phosphate (R00959, EC 5.4.2.2). Catalysed by phosphoglucomutase: BVIR_2756; phosphomannomutase / phosphoglucomutase: BVIR_2757.
